Ectoine biosynthesis in Segniliparus rugosus ATCC BAA-974

Class: Amine and polyamine biosynthesis. Proteins placed by automatic annotation (unreviewed entries).

Sub-pathway: L-ectoine from L-aspartate 4-semialdehyde
Step 1 of 3: diaminobutyrate--2-oxoglutarate transaminase (EC 2.6.1.76). Genes: HMPREF9336_02827 (E5XTK5)
  L-2,4-diaminobutanoate + 2-oxoglutarate = L-aspartate 4-semialdehyde + L-glutamate [RHEA:11160]
Step 2 of 3: diaminobutyrate acetyltransferase (EC 2.3.1.178). Genes: ectA (HMPREF9336_02826, E5XTK4)
  L-2,4-diaminobutanoate + acetyl-CoA = (2S)-4-acetamido-2-aminobutanoate + CoA + H(+) [RHEA:16901]
Step 3 of 3: ectoine synthase (EC 4.2.1.108). Genes: ectC (HMPREF9336_02828, E5XTK6)
  (2S)-4-acetamido-2-aminobutanoate = L-ectoine + H2O [RHEA:17281]
